# RNA processing > RNA 3'-end processing > snRNA maturation > DSP snRNA processing complex > component DSP3/SIEL

Organism: Beta vulgaris
Source: MapMan bin assignment (PLAZA 5.0)

Genes assigned to this bin (1):
- EL10Ac5g12480

Identifier: 16.3.2.1.3
Parent bin: RNA processing > RNA 3'-end processing > snRNA maturation > DSP snRNA processing complex
